Organism: Amycolatopsis balhimycina DSM 5908. Proteins placed by automatic annotation (unreviewed entries).

Sub-pathway: L-valine from pyruvate
Step 1 of 4: acetolactate synthase (EC 2.2.1.6). Genes: DMA12_25720 (A0A428WCV3), DMA12_25725 (A0A428WCW0)
  2 pyruvate + H(+) = (2S)-2-acetolactate + CO2 [RHEA:25249]
Step 2 of 4: ketol-acid reductoisomerase (NADP(+)) (EC 1.1.1.86); ketol-acid reductoisomerase [NAD(P)(+)] (EC 1.1.1.383). Genes: ilvC (DMA12_25715, A0A428WCW4)
  (2R)-2,3-dihydroxy-3-methylbutanoate + NADP(+) = (2S)-2-acetolactate + NADPH + H(+) [RHEA:22068]
  (2R,3R)-2,3-dihydroxy-3-methylpentanoate + NADP(+) = (S)-2-ethyl-2-hydroxy-3-oxobutanoate + NADPH + H(+) [RHEA:13493]
Step 3 of 4: dihydroxy-acid dehydratase (EC 4.2.1.9). Genes: ilvD (DMA12_25735, A0A428WCV4), ilvD (DMA12_18770, A0A428WKM0)
  (2R)-2,3-dihydroxy-3-methylbutanoate = 3-methyl-2-oxobutanoate + H2O [RHEA:24809]
  (2R,3R)-2,3-dihydroxy-3-methylpentanoate = (S)-3-methyl-2-oxopentanoate + H2O [RHEA:27694]
Step 4 of 4: branched-chain-amino-acid transaminase (EC 2.6.1.42). Genes: DMA12_42720 (A0A428VY90)
  L-leucine + 2-oxoglutarate = 4-methyl-2-oxopentanoate + L-glutamate [RHEA:18321]
  L-valine + 2-oxoglutarate = 3-methyl-2-oxobutanoate + L-glutamate [RHEA:24813]
  L-isoleucine + 2-oxoglutarate = (S)-3-methyl-2-oxopentanoate + L-glutamate [RHEA:24801]

Pathway: L-valine biosynthesis (amino-acid biosynthesis) in Amycolatopsis balhimycina DSM 5908.
